Organism: Alteripontixanthobacter maritimus. Proteins placed by automatic annotation (unreviewed entries).

Sub-pathway: L-serine from 3-phospho-D-glycerate
Step 1 of 3: phosphoglycerate dehydrogenase (EC 1.1.1.95); 2-oxoglutarate reductase (EC 1.1.1.399). Genes: serA (HME9302_01805, A0A369Q6W4)
  (2R)-3-phosphoglycerate + NAD(+) = 3-phosphooxypyruvate + NADH + H(+) [RHEA:12641]
  (R)-2-hydroxyglutarate + NAD(+) = 2-oxoglutarate + NADH + H(+) [RHEA:49612]
Step 2 of 3: phosphoserine transaminase (EC 2.6.1.52). Genes: serC (HME9302_01806, A0A369Q7B3)
  O-phospho-L-serine + 2-oxoglutarate = 3-phosphooxypyruvate + L-glutamate [RHEA:14329]
Step 3 of 3: phosphoserine phosphatase (EC 3.1.3.3). Genes: serB (HME9302_01041, A0A369Q8H0)
  O-phospho-D-serine + H2O = D-serine + phosphate [RHEA:24873]
  O-phospho-L-serine + H2O = L-serine + phosphate [RHEA:21208]

Pathway: L-serine biosynthesis (amino-acid biosynthesis) in Alteripontixanthobacter maritimus.
